# Photosynthesis > CAM/C4 photosynthesis > NAD-dependent malate dehydrogenase

Organism: Setaria viridis
Source: MapMan bin assignment (PLAZA 5.0)

Genes assigned to this bin (2):
- LOC117864487 (malate dehydrogenase, cytoplasmic)
- LOC117838656 (malate dehydrogenase, cytoplasmic)

Identifier: 1.4.2
Parent bin: Photosynthesis > CAM/C4 photosynthesis
